Organism: Actinacidiphila yanglinensis. Proteins placed by automatic annotation (unreviewed entries).

Member: pyridoxal 5'-phosphate synthase (glutamine hydrolyzing) (EC 4.3.3.6). Genes: pdxS (SAMN05216223_109106, A0A1H6CK90)
  aldehydo-D-ribose 5-phosphate + D-glyceraldehyde 3-phosphate + L-glutamine = pyridoxal 5'-phosphate + L-glutamate + phosphate + 3 H2O + H(+) [RHEA:31507]
Member: pyridoxal 5'-phosphate synthase (glutamine hydrolyzing) (EC 4.3.3.6); glutaminase (EC 3.5.1.2). Genes: pdxT (SAMN05216223_109107, A0A1H6CKV4)
  aldehydo-D-ribose 5-phosphate + D-glyceraldehyde 3-phosphate + L-glutamine = pyridoxal 5'-phosphate + L-glutamate + phosphate + 3 H2O + H(+) [RHEA:31507]
  L-glutamine + H2O = L-glutamate + NH4(+) [RHEA:15889]

Pathway: pyridoxal 5'-phosphate biosynthesis (cofactor biosynthesis) in Actinacidiphila yanglinensis.
